A KEGG organism pathway
Organism: Rhynchophorus ferrugineus (red palm weevil) (Eukaryotes > Animals > Insects > Coleoptera)
Genes are placed on KEGG's reference pathway by orthology. The organism may not use every step.

Interactions and regulation (reference wiring, genes placed by orthology)
- Key: -> activation, -| inhibition, => induced expression, =| repressed expression, --- binding, -+- dissociation, ..> indirect effect, -/- lost interaction, ... state change.
- babo -> Smox
- ADP -> Lkb1
- Lkb1 -> AMPKalpha/alc; foxo (phosphorylation)
- AMPKalpha/alc -> foxo (phosphorylation)
- AMP -> Lkb1
- bsk -> foxo (phosphorylation)
- nmo -| foxo (phosphorylation)
- MAPk-Ak2/143204521 [INSR] -> chico
- chico -> Pi3K21B/143199448 [PIK3CA_B_D]/143199449 [PIK3CA_B_D]
- Pi3K21B/143199448 [PIK3CA_B_D]/143199449 [PIK3CA_B_D] -> Phosphatidylinositol-3,4,5-trisphosphate
- Phosphatidylinositol-3,4,5-trisphosphate -> Pdk1
- Pdk1 -> IKKbeta; Akt (phosphorylation)
- Akt -> IKKbeta (phosphorylation)
- Akt -| foxo (phosphorylation)
- IKKbeta -| foxo (phosphorylation)
- IKKbeta -| Pten
- Pten -| Phosphatidylinositol-3,4,5-trisphosphate (dephosphorylation)
- homer -> Pi3K21B/143199448 [PIK3CA_B_D]/143199449 [PIK3CA_B_D] (indirect effect)
- dco -> foxo (phosphorylation)
- 143197674 [P38] -> foxo (phosphorylation)
- 143191196 [CDK2] -| foxo (phosphorylation)
- Art1 -> foxo (methylation)
- Usp7 -| foxo
- foxo => CycB/CycB3; 143205206 [CCND2]; CycG; polo/SAK; Gadd45; BNIP3; Atg12; Atg8a; 143196648 [katE]; Sod2; tefu; 143200890 [pckA]; 143198318 [FBXO25_32]
- Egfr -> drk
- drk -> Sos
- Sos -> Ras85D
- Ras85D -> Raf
- Raf -> Dsor1 (phosphorylation)
- Dsor1 -> rl (phosphorylation)
- rl -| foxo (phosphorylation)

Genes
- 143199448: phosphatidylinositol 4,5-bisphosphate 3-kinase catalytic subunit delta isoform-like isoform X1 [K00922; EC 2.7.1.153]
- 143199449: phosphatidylinositol 4,5-bisphosphate 3-kinase catalytic subunit delta isoform-like isoform X1 [K00922; EC 2.7.1.153]
- Pten (143206906): phosphatidylinositol-3,4,5-trisphosphate 3-phosphatase and dual-specificity protein phosphatase PTEN [K01110; EC 3.1.3.16, 3.1.3.48, 3.1.3.67]
- 143200890: phosphoenolpyruvate carboxykinase (GTP) [K01596; EC 4.1.1.32]
- 143191196: cyclin-dependent kinase 2-like [K02206; EC 2.7.11.22]
- Pi3K21B (143196937): (RefSeq) phosphatidylinositol 3-kinase regulatory subunit alpha isoform X1 [K02649]
- Sos (143193365): son of sevenless [K03099]
- 143196648: catalase-like [K03781; EC 1.11.1.6]
- Skp2 (143199598): F-box and leucine-rich repeat protein 1 (S-phase kinase-associated protein 2) [K03875]
- Egfr (143198519): epidermal growth factor receptor [K04361; EC 2.7.10.1]
- drk (143195467): (RefSeq) growth factor receptor-bound protein 2 drk [K04364]
- Raf (143191559): B-Raf proto-oncogene serine/threonine-protein kinase [K04365; EC 2.7.11.1]
- Dsor1 (143197235): mitogen-activated protein kinase kinase 1 [K04368; EC 2.7.12.2]
- rl (143199952): (RefSeq) mitogen-activated protein kinase rl isoform X1 [K04371; EC 2.7.11.24]
- Gadd45 (143200455): (RefSeq) growth arrest and DNA damage-inducible 45 [K04402]
- bsk (143206908): mitogen-activated protein kinase 8/9/10 (c-Jun N-terminal kinase) [K04440; EC 2.7.11.24]
- 143197674: p38 MAP kinase [K04441; EC 2.7.11.24]
- Akt (143204582): RAC serine/threonine-protein kinase [K04456; EC 2.7.11.1]
- nmo (143191814): nemo like kinase [K04468; EC 2.7.11.24]
- nej (143204706): (RefSeq) CREB binding protein nejire isoform X1 [K04498; EC 2.3.1.48]
- MAPk-Ak2 (143197413): insulin receptor [K04527; EC 2.7.10.1]
- 143204521: insulin receptor [K04527; EC 2.7.10.1]
- Sod2 (143189121): superoxide dismutase, Fe-Mn family [K04564; EC 1.15.1.1]
- babo (143204143): TGF-beta receptor type-1 [K04674; EC 2.7.11.30]
- tefu (143199512): (RefSeq) serine/threonine-protein kinase tefu isoform X1 [K04728; EC 2.7.11.1]
- Pdk1 (143204006): (RefSeq) phosphoinositide-dependent kinase 1 [K06276; EC 2.7.11.1]
- polo (143192465): (RefSeq) serine/threonine-protein kinase polo [K06631; EC 2.7.11.21]
- 143192005: uncharacterized protein LOC143192005 isoform X1 [K06643; EC 2.3.2.27]
- AMPKalpha (143195621): (RefSeq) AMP-activated protein kinase alpha subunit [K07198; EC 2.7.11.31]
- alc (143205159): 5'-AMP-activated protein kinase, regulatory beta subunit [K07199]
- IKKbeta (143192038): inhibitor of nuclear factor kappa-B kinase subunit beta [K07209; EC 2.7.11.10]
- Lkb1 (143200147): serine/threonine-protein kinase 11 [K07298; EC 2.7.11.1]
- Ras85D (143196584): ras-like protein 1 [K07827]
- Atg12 (143205306): (RefSeq) autophagy-related 12 [K08336]
- Atg8a (143194035): (RefSeq) GABA type A receptor-associated protein autophagy-related 8a [K08341]
- SAK (143190387): (RefSeq) polo like kinase SAK [K08863; EC 2.7.11.21]
- dco (143206794): (RefSeq) discs overgrown casein kinase 1 isoform X1 [K08960; EC 2.7.11.1]
- 143204418: forkhead box protein fkh-2-like [K09385]
- 143204427: fork head domain transcription factor slp2-like [K09385]
- foxo (143194819): (RefSeq) forkhead box, sub-group O isoform X1 [K09408]
- CycG (143197095): cyclin G2 [K10146]
- 143205206: G1/S-specific cyclin-D2 [K10151]
- 143198318: F-box protein 25/32 [K10305]
- Sirt1 (143198781): (RefSeq) sirtuin 1 isoform X1 [K11411; EC 2.3.1.286]
- Art1 (143196175): (RefSeq) arginine methyltransferase 1 isoform X1 [K11434; EC 2.1.1.319]
- Usp7 (143206785): ubiquitin carboxyl-terminal hydrolase 7 [K11838; EC 3.4.19.12]
- homer (143194983): (RefSeq) homer protein isoform X1 [K15010]
- BNIP3 (143197087): (RefSeq) BCL2 interacting protein 3 [K15464]
- chico (143203758): insulin receptor substrate 1 [K16172]
- CycB (143200863): (RefSeq) cyclin B [K21770]
- CycB3 (143203206): (RefSeq) cyclin B3 [K21771]
- Smox (143201463): mothers against decapentaplegic homolog 3 [K23605]

Name of this pathway: FoxO signaling pathway - Rhynchophorus ferrugineus (red palm weevil)
KEGG pathway rfg04068
Class: Environmental Information Processing > Signal transduction

The forkhead box O (FOXO) family of transcription factors regulates the expression of genes in cellular physiological events including apoptosis, cell-cycle control, glucose metabolism, oxidative stress resistance, and longevity. A central regulatory mechanism of FOXO proteins is phosphorylation by the serine-threonine kinase Akt/protein kinase B (Akt/PKB), downstream of phosphatidylinositol 3-kinase (PI3K), in response to insulin or several growth factors. Phosphorylation at three conserved residues results in the export of FOXO proteins from the nucleus to the cytoplasm, thereby decreasing expression of FOXO target genes. In contrast, the stress-activated c-Jun N-terminal kinase (JNK) and the energy sensing AMP-activated protein kinase (AMPK), upon oxidative and nutrient stress stimuli phosphorylate and activate FoxOs. Aside from PKB, JNK and AMPK, FOXOs are regulated by multiple players through several post-translational modifications, including phosphorylation, but also acetylation, methylation and ubiquitylation.
